Organism: Candidatus Sulfidibacterium hydrothermale, genome GCF_020149915.1 (Bacteroidota); 7 of 13 orthologous groups of one pathway present.

- PanB, Ketopantoate hydroxymethyltransferase (COG0413; EC 2.1.2.11): LA303_RS02705 (WP_240526400.1, 274 aa)
  (6R)-5,10-methylene-5,6,7,8-tetrahydrofolate + 3-methyl-2-oxobutanoate + H2O = 2-dehydropantoate + (6S)-5,6,7,8-tetrahydrofolate
- PanD, Aspartate 1-decarboxylase (COG0853; EC 4.1.1.11): LA303_RS12180 (WP_317196901.1, 117 aa)
  L-aspartate + H(+) = beta-alanine + CO2
- GadA, Aspartate 1-decarboxylase (COG0076; EC 4.1.1.11): LA303_RS13175 (WP_240525842.1, 463 aa)
  L-aspartate + H(+) = beta-alanine + CO2
- PanC, Pantothenate synthetase (pantoate--beta-alanine ligase, AMP-forming) (COG0414; EC 6.3.2.1): LA303_RS12185 (WP_240525655.1, 280 aa)
  (R)-pantoate + beta-alanine + ATP = (R)-pantothenate + AMP + diphosphate + H(+)
- CoaBC, Phosphopantothenoylcysteine synthetase (COG0452; EC 4.1.1.36;EC 6.3.2.5): LA303_RS04565 (WP_240526753.1, 400 aa)
  N-[(R)-4-phosphopantothenoyl]-L-cysteine + H(+) = (R)-4'-phosphopantetheine + CO2; (R)-4'-phosphopantothenate + L-cysteine + CTP = N-[(R)-4-phosphopantothenoyl]-L-cysteine + CMP + diphosphate + H(+)
- CoaD, Phosphopantetheine adenylyltransferase (COG0669; EC 2.7.7.3): LA303_RS09730 (WP_240525093.1, 152 aa)
  (R)-4'-phosphopantetheine + ATP + H(+) = 3'-dephospho-CoA + diphosphate
- CoaE, Dephospho-CoA kinase (COG0237; EC 2.7.1.24): LA303_RS00095 (WP_240525910.1, 185 aa), LA303_RS07665 (WP_240524701.1, 196 aa)
  3'-dephospho-CoA + ATP = ADP + CoA + H(+)
Not found in this genome: PanE (COG1893), aPPS (COG1701), CoaA (COG1072), PanK (COG5146), PoK (COG1829), CAB4 (COG1019)

Pathway or system: Pantothenate/CoA biosynthesis.
